Methylglyoxal Metabolism in Lamprocystis purpurea DSM 4197
Subsystem of EMBL GEMs Lamprocystis purpurea DSM 4197, a genome-scale metabolic model of Lamprocystis purpurea DSM 4197. It holds 4 reactions and 4 genes.
The model file names no subsystems; reactions are grouped by the subsystem or pathway that their identifiers have in BiGG, VMH, KEGG or MetaCyc, so a group may be only a fragment of its pathway.

1. Methylglyoxal synthase, EC 4.2.3.3
   Dihydroxyacetone phosphate → Methylglyoxal + Phosphate  (cytosol)
   Genes: none (spontaneous)

2. Aldose reductase (methylglyoxal), EC 1.1.1.-
   H+ + Methylglyoxal + NADPH → Acetol + NADP+  (cytosol)
   Genes: WP_020502953.1

3. Lactoylglutathione lyase, EC 4.4.1.5
   Reduced glutathione + Methylglyoxal → (R)-S-Lactoylglutathione  (cytosol)
   Genes: WP_020503731.1

4. Hydroxyacylglutathione hydrolase, EC 3.1.2.6
   H2O + (R)-S-Lactoylglutathione → Reduced glutathione + H+ + D-Lactate  (cytosol)
   Genes: WP_020505388.1 or WP_020507789.1